One subsystem of KBase model GCF_001010285.1, a genome-scale metabolic model of Photorhabdus thracensis: 13 reactions and 9 genes.
The model file names no subsystems; reactions are grouped by the subsystem or pathway that their identifiers have in BiGG, VMH, KEGG or MetaCyc, so a group may be only a fragment of its pathway.

reaction | equation | compartment | EC | gene rule | PMID
dimethyallyl diphosphate:NADP+ oxidoreductase | NADPH + H+ + 1-Hydroxy-2-methyl-2-butenyl 4-diphosphate -> H2O + NADP + DMAPP | cytosol | 1.17.1.2 | VY86_RS04910 | -
Isopentenyl-diphosphate delta3-delta2-isomerase | Isopentenyldiphosphate <-> DMAPP | cytosol | 5.3.3.2 | VY86_RS13470 | -
Dimethylallyl-diphosphate:isopentenyl-diphosphate | Isopentenyldiphosphate + DMAPP -> PPi + H+ + Geranyldiphosphate | cytosol | 2.5.1.1 | VY86_RS10275 and VY86_RS02685 | -
Geranyl-diphosphate:isopentenyl-diphosphate geranyltrans-transferase | Isopentenyldiphosphate + Geranyldiphosphate -> PPi + H+ + Farnesyldiphosphate | cytosol | 2.5.1.10 | VY86_RS10275 and VY86_RS02685 | -
trans,trans-Farnesyl-diphosphate:isopentenyl-diphosphate farnesyltranstransferase | Isopentenyldiphosphate + Farnesyldiphosphate -> PPi + H+ + Geranylgeranyl diphosphate | cytosol | 2.5.1.29 | VY86_RS10275 | -
Undecaprenyl diphosphate synthase | 8 Isopentenyldiphosphate + Farnesyldiphosphate <-> 8 PPi + 8 H+ + Bactoprenyl diphosphate | cytosol | 2.5.1.31 | VY86_RS04405 | -
1-Deoxy-D-xylulose-5-phosphate isomeroreductase | NADP + 2-C-methyl-D-erythritol4-phosphate <-> NADPH + H+ + 1-deoxy-D-xylulose5-phosphate | cytosol | 1.1.1.267 | VY86_RS04410 | -
1-hydroxy-2-methyl-2-(E)-butenyl 4-diphosphate reductase (dmpp) | NADH + H+ + 1-Hydroxy-2-methyl-2-butenyl 4-diphosphate -> H2O + NAD + DMAPP | cytosol | 1.17.1.2 | VY86_RS04910 | -
isopentenyl-diphosphate:NAD+ oxidoreductase | NADH + H+ + 1-Hydroxy-2-methyl-2-butenyl 4-diphosphate -> H2O + NAD + Isopentenyldiphosphate | cytosol | 1.17.1.2 | VY86_RS04910 | -
CTP: 2-C-Methyl-D-erythritol 4-phosphate cytidylyltransferase | CTP + 2-C-methyl-D-erythritol4-phosphate <-> PPi + 4--cytidine5-diphospho-2-C-methyl-D-erythritol | cytosol | 2.7.7.60 | VY86_RS03565 | -
ATP:4-(Cytidine 5'-diphospho)-2-C-methyl-D-erythritol 2-phosphotransferase | ATP + 4--cytidine5-diphospho-2-C-methyl-D-erythritol <-> ADP + H+ + 2-phospho-4--cytidine5-diphospho-2-C-methyl-D-erythritol | cytosol | 2.7.1.148 | VY86_RS20650 | -
2-Phospho-4-(cytidine 5'-diphospho)-2-C-methyl-D-erythritol CMP-lyase (cyclizing) | 2-phospho-4--cytidine5-diphospho-2-C-methyl-D-erythritol <-> CMP + 2-C-methyl-D-erythritol2-4-cyclodiphosphate | cytosol | 4.6.1.12 | VY86_RS03560 | -
isopentenyl-diphosphate:NAD(P)+ oxidoreductase | NADPH + H+ + 1-Hydroxy-2-methyl-2-butenyl 4-diphosphate -> H2O + NADP + Isopentenyldiphosphate | cytosol | 1.17.1.2 | VY86_RS04910 | -

Genes: VY86_RS04910, VY86_RS10275, VY86_RS04410, VY86_RS13470, VY86_RS03560, VY86_RS20650, VY86_RS03565, VY86_RS02685, VY86_RS04405

Subsystem: Terpenoid backbone biosynthesis